Plant hormone signal transduction - Cucumis melo (muskmelon)
KEGG pathway cmo04075
Organism: Cucumis melo (muskmelon) (Eukaryotes > Plants > Eudicots > Cucumber family)
The steps and any description are KEGG's general ones. This genome's genes are matched to them by orthology.
Class: Environmental Information Processing > Signal transduction

[Interactions and regulation (reference wiring, genes placed by orthology)]
* Indole-3-acetate is linked to 103492732 [TIR1]/103484554 [TIR1] and the complex of 103497671 [TMK] group (103497671 [TMK], 103486677 [TMK], 103501367 [TMK], 103504530 [TMK]) + 6D05 (relation type not given).
* 103492732 [TIR1]/103484554 [TIR1] inhibits 103501531 [IAA] group (103501531 [IAA], 103499752 [IAA], 103500598 [IAA], 103502844 [IAA], 103503610 [IAA], 103501008 [IAA], 103501033 [IAA], 103483649 [IAA], 103483540 [IAA], 103483650 [IAA], 103496036 [IAA], 103496046 [IAA], 103482549 [IAA], 103492619 [IAA], 103492618 [IAA], 103491256 [IAA], 103489974 [IAA], 103489924 [IAA], 103489925 [IAA], 103489837 [IAA], 103484908 [IAA], 103487427 [IAA], 103491213 [IAA], 103488149 [IAA], 103489310 [IAA], 103499461 [IAA], 103488319 [IAA], 103503831 [IAA]) by ubiquitination.
* 103501531 [IAA] group dissociates from 103482831 [ARF] group (103482831 [ARF], 103484487 [ARF], 103493078 [ARF], 103499376 [ARF], 103498967 [ARF], 103503893 [ARF], 103500545 [ARF], 103488417 [ARF], 103501953 [ARF], 103491181 [ARF], 103501352 [ARF], 103501935 [ARF], 103502275 [ARF], 103484339 [ARF]).
* 103482831 [ARF] group induces expression of 103501531 [IAA] group, 103503255 [GH3] group (103503255 [GH3], 103490488 [GH3], 103484816 [GH3], 103490483 [GH3], 103494980 [GH3], 103494645 [GH3], 103485860 [GH3], 103484815 [GH3], 103493400 [GH3]) and 103497275 [SAUR] group (103497275 [SAUR], 103497283 [SAUR], 107991558 [SAUR], 103502995 [SAUR], 103503888 [SAUR], 103503890 [SAUR], 103504274 [SAUR], 103501357 [SAUR], 103483942 [SAUR], 103489067 [SAUR], 103496295 [SAUR], 103497270 [SAUR], 103497284 [SAUR], 103490329 [SAUR], 103490328 [SAUR], 103490327 [SAUR], 103490322 [SAUR], 107991554 [SAUR], 103497287 [SAUR], 103497277 [SAUR], 103488031 [SAUR], 103497285 [SAUR], 103497278 [SAUR], 103497271 [SAUR], 103490316 [SAUR], 103490321 [SAUR], 103490317 [SAUR], 103500907 [SAUR], 103490324 [SAUR], 103500611 [SAUR], 103498869 [SAUR], 103485116 [SAUR], 103497676 [SAUR]).
* 103497671 [TMK] group activates 103483012 [PMA1] group (103483012 [PMA1], 103496614 [PMA1], 103492804 [PMA1], 103493966 [PMA1], 103494252 [PMA1], 103494683 [PMA1], 103487374 [PMA1], 103488233 [PMA1], 103498467 [PMA1], 103503758 [PMA1]), 103501531 [IAA] group and 103501976 [MKK4_5] by phosphorylation.
* 103497671 [TMK] group inhibits 103502384 [TAA1]/103502385 [TAA1]/103483752 [TAA1] and 103485696 [PP2C] group (103485696 [PP2C], 103491660 [PP2C], 103485522 [PP2C], 103492258 [PP2C], 103497127 [PP2C], 103488507 [PP2C], 103490037 [PP2C], 103484021 [PP2C]) by phosphorylation.
* 103501976 [MKK4_5] activates 103497219 [MPK3]/103488487 [MPK6] by phosphorylation.
* Zeatin/N6-(Delta2-Isopentenyl)-adenine/Dihydrozeatin is linked to 103502122 [AHK2_3_4] group (103502122 [AHK2_3_4], 103504382 [AHK2_3_4], 103496683 [AHK2_3_4], 103498842 [AHK2_3_4]) (relation type not given).
* 103502122 [AHK2_3_4] group activates 103500781 [AHP] group (103500781 [AHP], 103498077 [AHP], 103494696 [AHP], 103492208 [AHP], 107991609 [AHP], 103489970 [AHP], 103483782 [AHP], 103497899 [AHP], 103488557 [AHP]) by phosphorylation.
* 103500781 [AHP] group activates 103487743 [ARR-B] group (103487743 [ARR-B], 103493766 [ARR-B], 103483874 [ARR-B], 103487369 [ARR-B]) by phosphorylation.
* 103487743 [ARR-B] group induces expression of 103503483 [ARR-A] group (103503483 [ARR-A], 103493944 [ARR-A], 103486897 [ARR-A], 103489512 [ARR-A], 103504069 [ARR-A], 103504401 [ARR-A], 103489046 [ARR-A], 103495811 [ARR-A]).
* Gibberellin A1/Gibberellin A4 is linked to 103492211 [GID1]/103492714 [GID1] (relation type not given).
* 103492211 [GID1]/103492714 [GID1] activates 103501517 [DELLA] group (103501517 [DELLA], 103504555 [DELLA], 103496794 [DELLA], 103499322 [DELLA]).
* 103501517 [DELLA] group dissociates from 103502508 [PIF]/103493865 [PIF3].
* 103488538 [GID2]/103493580 [GID2] inhibits 103501517 [DELLA] group by ubiquitination.
* Abscisate is linked to 103503013 [PYL] group (103503013 [PYL], 103500095 [PYL], 103502159 [PYL], 103486934 [PYL], 103482954 [PYL], 103495152 [PYL], 103485588 [PYL], 103490785 [PYL], 103486260 [PYL], 103483200 [PYL], 103493649 [PYL], 103503542 [PYL]) (relation type not given).
* 103503013 [PYL] group inhibits 103485696 [PP2C] group.
* 103485696 [PP2C] group inhibits 103503181 [SNRK2] group (103503181 [SNRK2], 103491593 [SNRK2], 103495213 [SNRK2], 103486040 [SNRK2], 103496177 [SNRK2], 103486037 [SNRK2], 103486042 [SNRK2], 103484952 [SNRK2], 103490834 [SNRK2], 103497409 [SNRK2], 103498412 [SNRK2]) by dephosphorylation.
* 103503181 [SNRK2] group activates 103492454 [ABF] group (103492454 [ABF], 103495243 [ABF], 103497935 [ABF], 103496537 [ABF], 103491314 [ABF], 103487883 [ABF], 103487554 [ABF], 103490672 [ABF], 103500414 [ABF]).
* Ethylene is linked to ETR2/103492790 [ETR]/103492012 [ETR] (relation type not given).
* ETR2/103492790 [ETR]/103492012 [ETR] activates CTR1/103500872 [CTR1].
* CTR1/103500872 [CTR1] indirectly inhibits 103501976 [MKK4_5].
* 103501976 [MKK4_5] activates 103488487 [MPK6] by phosphorylation.
* 103488487 [MPK6] indirectly activates EIN2.
* EIN2 activates 103496545 [EIN3] group (103496545 [EIN3], 103492471 [EIN3], 103492044 [EIN3], 103494418 [EIN3]).
* 103496545 [EIN3] group activates 103483599 [ERF1] group (103483599 [ERF1], 103492600 [ERF1], 103489880 [ERF1], 103499414 [ERF1]).
* 103503821 [EBF1_2] group (103503821 [EBF1_2], 103497170 [EBF1_2], 103487444 [EBF1_2], 103488312 [EBF1_2]) inhibits 103496545 [EIN3] group by ubiquitination.
* Brassinolide is linked to 103484679 [BRI1] (relation type not given).
* The complex of 103484679 [BRI1] + 103495443 [BAK1]/103495771 [BAK1] activates 103483405 [BSK] group (103483405 [BSK], 103482744 [BSK], 103490546 [BSK], 103493159 [BSK], 103493799 [BSK], 103502635 [BSK]) by phosphorylation.
* The complex of 103484679 [BRI1] + 103495443 [BAK1]/103495771 [BAK1] dissociates from 103493534 [BKI1]/103487901 [BKI1].
* (-)-Jasmonoyl-L-isoleucine is linked to 103501422 [COI-1] (relation type not given).
* 103501422 [COI-1] inhibits 103500674 [JAZ] group (103500674 [JAZ], 103503612 [JAZ], 103492387 [JAZ], 103494618 [JAZ], 103491922 [JAZ], 103499178 [JAZ], 103498883 [JAZ]) by ubiquitination.
* 103500674 [JAZ] group dissociates from 103503547 [MYC2]/103490781 [MYC2].
* 103484444 [ASK6_7_9]/103490499 [ASK6_7_9] inhibits 103485023 [BZR1_2]/103487952 [BZR1_2] by phosphorylation.
* 103485023 [BZR1_2]/103487952 [BZR1_2] induces expression of XTH2 group (XTH2, XTH3, 103494281 [TCH4], 103494277 [TCH4]) and 103487865 [CYCD3] group (103487865 [CYCD3], 103493575 [CYCD3], 103495262 [CYCD3], 103496181 [CYCD3], 103484802 [CYCD3]).
* Salicylate is linked to 103498301 [NPR1] group (103498301 [NPR1], 103497504 [NPR1], 103493001 [NPR1], 103486909 [NPR1]) (relation type not given).
* 103498301 [NPR1] group activates 103500099 [TGA] group (103500099 [TGA], 103494398 [TGA], 103485426 [TGA], 103489525 [TGA], 103497943 [TGA], 103486884 [TGA], 103486785 [TGA], 103488604 [TGA], 103488434 [TGA]).
* 103500099 [TGA] group induces expression of 103495326 [PR1] group (103495326 [PR1], 103495337 [PR1], 103495332 [PR1], 103494899 [PR1], 103495334 [PR1], 103495335 [PR1], 103495329 [PR1], 103495328 [PR1], 103495333 [PR1], 103495330 [PR1], 103495331 [PR1]).
* 107990603 [PSK]/127150203 [PSK] activates the complex of 103499115 [PSKR1]/103496072 [PSKR2] + 103495443 [BAK1]/103495771 [BAK1] + 103502454 [CALM] group (103502454 [CALM], 103483899 [CALM], 103492445 [CALM], 103491606 [CALM], 103491266 [CALM], 103498740 [CALM]).
* 103499115 [PSKR1]/103496072 [PSKR2] activates 103503857 [CPK] group (103503857 [CPK], 103500438 [CPK], 103501584 [CPK], 103502801 [CPK], 103483043 [CPK], 103492028 [CPK], 103491504 [CPK], 103494581 [CPK], 103484607 [CPK], 103491467 [CPK], 103486715 [CPK], 103489363 [CPK], 103485126 [CPK], 103492573 [CPK], 103493133 [CPK], 103486705 [CPK], 103486289 [CPK], 103499602 [CPK], 103497449 [CPK], 103502693 [CPK], 103495221 [CPK], 103498797 [CPK], 103484764 [CPK]).
* 103499115 [PSKR1]/103496072 [PSKR2] activates 103487299 [CNGC17] via 3',5'-Cyclic GMP.
* 103503857 [CPK] group activates GS1 group (GS1, 103499973 [glnA], 103499306 [glnA], 103500842 [glnA], 103483759 [glnA]) by phosphorylation.
* 103487299 [CNGC17] is linked to Potassium cation (relation type not given).
* 103487299 [CNGC17] activates 103502454 [CALM] group via Calcium cation.
* 103502454 [CALM] group activates 103483530 [YUCCA] group (103483530 [YUCCA], 103488697 [YUCCA], 103499731 [YUCCA], 103498935 [YUCCA], 103488266 [YUCCA], 103488201 [YUCCA], 103489823 [YUCCA], 103501555 [YUCCA], 103500125 [YUCCA]).
* The complex of 103499115 [PSKR1]/103496072 [PSKR2] + 103495443 [BAK1]/103495771 [BAK1] binds 103483012 [PMA1] group.
* 103483012 [PMA1] group is linked to H+ (relation type not given).

[Genes]
* 103503391: auxin transporter-like protein 3 [K13946]
* 103503441: auxin transporter-like protein 4 [K13946]
* 103501432: auxin transporter-like protein 1 [K13946]
* 103485562: auxin transporter-like protein 1 [K13946]
* 103497313: auxin transporter-like protein 2 [K13946]
* 103486311: auxin transporter-like protein 2 [K13946]
* 103490297: auxin transporter-like protein 2 [K13946]
* 103501531: auxin-responsive protein IAA16-like [K14484]
* 103499752: auxin-induced protein IAA6 isoform X1 [K14484]
* 103500598: auxin-responsive protein IAA27-like [K14484]
* 103502844: auxin-responsive protein IAA14-like [K14484]
* 103503610: auxin-responsive protein IAA18-like [K14484]
* 103501008: auxin-responsive protein IAA16-like [K14484]
* 103501033: auxin-responsive protein IAA27 isoform X2 [K14484]
* 103483649: auxin-responsive protein IAA14 [K14484]
* 103483540: auxin-responsive protein IAA13 isoform X1 [K14484]
* 103483650: auxin-responsive protein IAA4-like [K14484]
* 103496036: auxin-induced protein 22D-like [K14484]
* 103496046: auxin-responsive protein IAA16 isoform X1 [K14484]
* 103482549: auxin-induced protein 22D-like [K14484]
* 103492619: auxin-induced protein AUX28-like [K14484]
* 103492618: auxin-induced protein 22D-like [K14484]
* 103491256: auxin-induced protein AUX28-like [K14484]
* 103489974: auxin-responsive protein IAA26-like [K14484]
* 103489924: auxin-induced protein AUX22-like [K14484]
* 103489925: auxin-induced protein 22A-like [K14484]
* 103489837: auxin-responsive protein IAA11 [K14484]
* 103484908: auxin-responsive protein IAA9-like [K14484]
* 103487427: auxin-responsive protein IAA29-like [K14484]
* 103491213: auxin-induced protein 22B [K14484]
* 103488149: auxin-responsive protein IAA9-like [K14484]
* 103489310: auxin-responsive protein IAA32 [K14484]
* 103499461: auxin-responsive protein IAA13 isoform X2 [K14484]
* 103488319: auxin-responsive protein IAA29-like [K14484]
* 103503831: auxin-responsive protein IAA28 [K14484]
* 103492732: protein TRANSPORT INHIBITOR RESPONSE 1 [K14485]
* 103484554: protein AUXIN SIGNALING F-BOX 2-like [K14485]
* 103482831: auxin response factor 9 [K14486]
* 103484487: auxin response factor 3 isoform X2 [K14486]
* 103493078: auxin response factor 18-like [K14486]
* 103499376: auxin response factor 1 isoform X1 [K14486]
* 103498967: auxin response factor 19 isoform X2 [K14486]
* 103503893: auxin response factor 5 isoform X1 [K14486]
* 103500545: auxin response factor 18-like isoform X1 [K14486]
* 103488417: auxin response factor 17 [K14486]
* 103501953: auxin response factor 18 [K14486]
* 103491181: auxin response factor 18-like [K14486]
* 103501352: auxin response factor 8 [K14486]
* 103501935: auxin response factor 4 isoform X1 [K14486]
* 103502275: auxin response factor 2B [K14486]
* 103484339: auxin response factor 6 isoform X1 [K14486]
* 103503255: probable indole-3-acetic acid-amido synthetase GH3.1 [K14487]
* 103490488: indole-3-acetic acid-amido synthetase GH3.6-like isoform X1 [K14487]
* 103484816: probable indole-3-acetic acid-amido synthetase GH3.1 [K14487]
* 103490483: indole-3-acetic acid-amido synthetase GH3.10 [K14487]
* 103494980: indole-3-acetic acid-amido synthetase GH3.6 [K14487]
* 103494645: indole-3-acetic acid-amido synthetase GH3.17-like [K14487]
* 103485860: indole-3-acetic acid-amido synthetase GH3.5-like isoform X1 [K14487]
* 103484815: probable indole-3-acetic acid-amido synthetase GH3.1 [K14487]
* 103493400: indole-3-acetic acid-amido synthetase GH3.6 [K14487]
* 103497275: auxin-responsive protein SAUR24-like [K14488]
* 103497283: auxin-responsive protein SAUR21-like [K14488]
* 107991558: auxin-responsive protein SAUR24-like [K14488]
* 103502995: protein SMALL AUXIN UP-REGULATED RNA 16-like [K14488]
* 103503888: protein SMALL AUXIN UP-REGULATED RNA 12 [K14488]
* 103503890: auxin-induced protein 6B [K14488]
* 103504274: auxin-responsive protein SAUR71-like [K14488]
* 103501357: auxin-responsive protein SAUR50-like [K14488]
* 103483942: auxin-responsive protein SAUR36-like [K14488]
* 103489067: auxin-responsive protein SAUR71-like [K14488]
* 103496295: auxin-responsive protein SAUR71 [K14488]
* 103497270: auxin-responsive protein SAUR64 [K14488]
* 103497284: auxin-responsive protein SAUR24-like [K14488]
* 103490329: protein SMALL AUXIN UP-REGULATED RNA 12-like [K14488]
* 103490328: protein SMALL AUXIN UP-REGULATED RNA 9 [K14488]
* 103490327: auxin-responsive protein SAUR21-like [K14488]
* 103490322: auxin-responsive protein SAUR21-like [K14488]
* 107991554: auxin-responsive protein SAUR21-like [K14488]
* 103497287: auxin-responsive protein SAUR21-like [K14488]
* 103497277: auxin-responsive protein SAUR23-like [K14488]
* 103488031: protein SMALL AUXIN UP-REGULATED RNA 51-like [K14488]
* 103497285: auxin-responsive protein SAUR21-like [K14488]
* 103497278: auxin-responsive protein SAUR21-like [K14488]
* 103497271: protein SMALL AUXIN UP-REGULATED RNA 51 [K14488]
* 103490316: auxin-induced protein 15A [K14488]
* 103490321: auxin-induced protein 15A-like [K14488]
* 103490317: auxin-responsive protein SAUR21-like [K14488]
* 103500907: protein SMALL AUXIN UP-REGULATED RNA 54 [K14488]
* 103490324: auxin-induced protein 15A-like [K14488]
* 103500611: auxin-responsive protein SAUR50-like [K14488]
* 103498869: protein SMALL AUXIN UP-REGULATED RNA 51 [K14488]
* 103485116: protein SMALL AUXIN UP-REGULATED RNA 12 [K14488]
* 103497676: auxin-responsive protein SAUR36-like [K14488]
* 6D05 (103492707): auxin-binding protein T85 [K27415]
* 103497671: receptor-like kinase TMK4 [K00924; EC 2.7.11.1]
* 103486677: receptor-like kinase TMK3 [K00924; EC 2.7.11.1]
* 103501367: receptor protein kinase TMK1 [K00924; EC 2.7.11.1]
* 103504530: receptor protein kinase TMK1 [K00924; EC 2.7.11.1]
* 103501976: mitogen-activated protein kinase kinase 5-like [K13413; EC 2.7.12.2]
* 103497219: mitogen-activated protein kinase 3 [K20536; EC 2.7.11.24]
* 103488487: mitogen-activated protein kinase homolog MMK1 isoform X1 [K14512; EC 2.7.11.24]
* 103502384: tryptophan aminotransferase-related protein 2-like [K16903; EC 2.6.1.99]
* 103502385: tryptophan aminotransferase-related protein 2-like [K16903; EC 2.6.1.99]
* 103483752: L-tryptophan--pyruvate aminotransferase 1 [K16903; EC 2.6.1.99]
* 103485696: probable protein phosphatase 2C 8 [K14497; EC 3.1.3.16]
* 103491660: probable protein phosphatase 2C 8 [K14497; EC 3.1.3.16]
* 103485522: probable protein phosphatase 2C 24 [K14497; EC 3.1.3.16]
* 103492258: probable protein phosphatase 2C 6 [K14497; EC 3.1.3.16]
* 103497127: probable protein phosphatase 2C 24 [K14497; EC 3.1.3.16]
* 103488507: protein phosphatase 2C 77-like [K14497; EC 3.1.3.16]
* 103490037: protein phosphatase 2C 16 [K14497; EC 3.1.3.16]
* 103484021: probable protein phosphatase 2C 75 isoform X1 [K14497; EC 3.1.3.16]
* 103483012: ATPase 11, plasma membrane-type [K01535; EC 7.1.2.1]
* 103496614: ATPase 8, plasma membrane-type [K01535; EC 7.1.2.1]
* 103492804: plasma membrane ATPase 4 [K01535; EC 7.1.2.1]
* 103493966: plasma membrane ATPase 3 [K01535; EC 7.1.2.1]
* 103494252: plasma membrane ATPase 4-like [K01535; EC 7.1.2.1]
* 103494683: ATPase 9, plasma membrane-type [K01535; EC 7.1.2.1]
* 103487374: ATPase 8, plasma membrane-type [K01535; EC 7.1.2.1]
* 103488233: plasma membrane ATPase 4-like [K01535; EC 7.1.2.1]
* 103498467: ATPase 11, plasma membrane-type-like [K01535; EC 7.1.2.1]
* 103503758: plasma membrane ATPase 4 [K01535; EC 7.1.2.1]
* 103502122: histidine kinase 2 [K14489; EC 2.7.13.3]
* 103504382: histidine kinase 4-like isoform X1 [K14489; EC 2.7.13.3]
* 103496683: histidine kinase 4-like [K14489; EC 2.7.13.3]
* 103498842: histidine kinase 3 [K14489; EC 2.7.13.3]
* 103500781: histidine-containing phosphotransfer protein 4 [K14490]
* 103498077: pseudo histidine-containing phosphotransfer protein 5 [K14490]
* 103494696: pseudo histidine-containing phosphotransfer protein 6 [K14490]
* 103492208: histidine-containing phosphotransfer protein 1-like [K14490]
* 107991609: uncharacterized protein LOC107991609 isoform X2 [K14490]
* 103489970: histidine-containing phosphotransfer protein 4-like [K14490]
* 103483782: histidine-containing phosphotransfer protein 1-like isoform X1 [K14490]
* 103497899: histidine-containing phosphotransfer protein 1 isoform X1 [K14490]
* 103488557: uncharacterized protein LOC103488557 isoform X1 [K14490]
* 103487743: two-component response regulator ARR11 [K14491]
* 103493766: two-component response regulator ARR12-like [K14491]
* 103483874: two-component response regulator ARR2-like [K14491]
* 103487369: two-component response regulator ARR12 isoform X1 [K14491]
* 103503483: two-component response regulator ORR10-like [K14492]
* 103493944: two-component response regulator ARR5-like [K14492]
* 103486897: two-component response regulator ORR9-like isoform X1 [K14492]
* 103489512: two-component response regulator ORR9-like [K14492]
* 103504069: two-component response regulator ORR9-like isoform X1 [K14492]
* 103504401: two-component response regulator ARR17 [K14492]
* 103489046: two-component response regulator ARR5 [K14492]
* 103495811: two-component response regulator ARR8-like [K14492]
* 103492211: gibberellin receptor GID1C [K14493; EC 3.-.-.-]
* 103492714: gibberellin receptor GID1B [K14493; EC 3.-.-.-]
* 103488538: F-box protein GID2-like [K14495]
* 103493580: F-box protein GID2-like [K14495]
* 103501517: protein SLENDER RICE1-LIKE 1-like [K14494]
* 103504555: DELLA protein GAIP-B [K14494]
* 103496794: DELLA protein GAI-like [K14494]
* 103499322: DELLA protein GAI-like [K14494]
* 103493865: transcription factor PIF3 isoform X1 [K12126]
* 103502508: transcription factor PIF4-like [K16189]
* 103503013: abscisic acid receptor PYL8-like [K14496]
* 103500095: abscisic acid receptor PYL5-like [K14496]
* 103502159: abscisic acid receptor PYL4 [K14496]
* 103486934: abscisic acid receptor PYL12-like [K14496]
* 103482954: abscisic acid receptor PYL8-like isoform X1 [K14496]
* 103495152: abscisic acid receptor PYL4 [K14496]
* 103485588: abscisic acid receptor PYL4-like [K14496]
* 103490785: abscisic acid receptor PYR1-like [K14496]
* 103486260: abscisic acid receptor PYL4-like [K14496]
* 103483200: abscisic acid receptor PYL3 [K14496]
* 103493649: abscisic acid receptor PYL2 isoform X1 [K14496]
* 103503542: abscisic acid receptor PYR1 [K14496]
* 103503181: serine/threonine-protein kinase SRK2H-like [K14498; EC 2.7.11.1]
* 103491593: serine/threonine-protein kinase SRK2H isoform X1 [K14498; EC 2.7.11.1]
* 103495213: serine/threonine-protein kinase SRK2E [K14498; EC 2.7.11.1]
* 103486040: serine/threonine-protein kinase SRK2H-like [K14498; EC 2.7.11.1]
* 103496177: serine/threonine-protein kinase SRK2H-like isoform X1 [K14498; EC 2.7.11.1]
* 103486037: serine/threonine-protein kinase SRK2B-like isoform X1 [K14498; EC 2.7.11.1]
* 103486042: serine/threonine-protein kinase SRK2H-like [K14498; EC 2.7.11.1]
* 103484952: serine/threonine-protein kinase SAPK2 isoform X1 [K14498; EC 2.7.11.1]
* 103490834: serine/threonine-protein kinase SRK2A-like [K14498; EC 2.7.11.1]
* 103497409: serine/threonine-protein kinase SRK2I [K14498; EC 2.7.11.1]
* 103498412: serine/threonine-protein kinase SRK2E-like isoform X2 [K14498; EC 2.7.11.1]
* 103492454: ABSCISIC ACID-INSENSITIVE 5-like protein 2-like [K14432]
* 103495243: ABSCISIC ACID-INSENSITIVE 5-like protein 4 isoform X2 [K14432]
* 103497935: ABSCISIC ACID-INSENSITIVE 5-like protein 1 [K14432]
* 103496537: ABSCISIC ACID-INSENSITIVE 5-like protein 2 isoform X1 [K14432]
* 103491314: ABSCISIC ACID-INSENSITIVE 5-like protein 4 isoform X1 [K14432]
* 103487883: ABSCISIC ACID-INSENSITIVE 5-like protein 5 [K14432]
* 103487554: bZIP transcription factor ABI5 homolog [K14432]
* 103490672: protein FD [K14432]
* 103500414: G-box-binding factor 4-like isoform X1 [K14432]
* 103492790: ethylene response sensor 1 [K14509; EC 2.7.13.-]
* 103492012: ethylene receptor 1 [K14509; EC 2.7.13.-]
* ETR2 (103483624): ethylene receptor precursor [K14509; EC 2.7.13.-]
* CTR1 (103486571): serine/threonine-protein kinase CTR1-like [K14510; EC 2.7.11.1]
* 103500872: serine/threonine-protein kinase CTR1 [K14510; EC 2.7.11.1]
* EIN2 (103491179): ethylene-insensitive protein 2 [K14513]
* 103496545: ETHYLENE INSENSITIVE 3-like 1 protein [K14514]
* 103492471: protein ETHYLENE INSENSITIVE 3 [K14514]
* 103492044: ETHYLENE INSENSITIVE 3-like 3 protein isoform X1 [K14514]
* 103494418: putative ETHYLENE INSENSITIVE 3-like 4 protein [K14514]
* 103503821: EIN3-binding F-box protein 1 [K14515]
* 103497170: EIN3-binding F-box protein 1-like [K14515]
* 103487444: EIN3-binding F-box protein 1-like [K14515]
* 103488312: EIN3-binding F-box protein 1 [K14515]
* 103483599: ethylene-response factor C3 [K14516]
* 103492600: ethylene-response factor C3-like [K14516]
* 103489880: ethylene-response factor C3-like [K14516]
* 103499414: ethylene-response factor C3-like [K14516]
* 103495443: BRASSINOSTEROID INSENSITIVE 1-associated receptor kinase 1-like isoform X1 [K13416; EC 2.7.10.1, 2.7.11.1]
* 103495771: BRASSINOSTEROID INSENSITIVE 1-associated receptor kinase 1-like [K13416; EC 2.7.10.1, 2.7.11.1]
* 103484679: protein BRASSINOSTEROID INSENSITIVE 1 [K13415; EC 2.7.10.1, 2.7.11.1]
* 103493534: BRI1 kinase inhibitor 1-like [K14499]
* 103487901: BRI1 kinase inhibitor 1-like [K14499]
* 103483405: serine/threonine-protein kinase BSK2 [K14500; EC 2.7.11.1]
* 103482744: serine/threonine-protein kinase BSK7 [K14500; EC 2.7.11.1]
* 103490546: serine/threonine-protein kinase BSK1 isoform X1 [K14500; EC 2.7.11.1]
* 103493159: serine/threonine-protein kinase BSK7 isoform X1 [K14500; EC 2.7.11.1]
* 103493799: serine/threonine-protein kinase BSK1-like [K14500; EC 2.7.11.1]
* 103502635: serine/threonine-protein kinase BSK1-like [K14500; EC 2.7.11.1]
* 103484444: shaggy-related protein kinase eta [K14502; EC 2.7.11.1]
* 103490499: shaggy-related protein kinase eta isoform X1 [K14502; EC 2.7.11.1]
* 103485023: BES1/BZR1 homolog protein 2 [K14503]
* 103487952: protein BRASSINAZOLE-RESISTANT 1 [K14503]
* XTH2 (103494279): xyloglucan endotransglucosylase/hydrolase protein 22-like precursor [K14504; EC 2.4.1.207]
* 103494281: xyloglucan endotransglucosylase/hydrolase protein 22-like [K14504; EC 2.4.1.207]
* XTH3 (103494280): probable xyloglucan endotransglucosylase/hydrolase protein 23 precursor [K14504; EC 2.4.1.207]
* 103494277: probable xyloglucan endotransglucosylase/hydrolase protein 23 [K14504; EC 2.4.1.207]
* 103487865: cyclin-D3-3-like isoform X2 [K14505]
* 103493575: cyclin-D3-3-like [K14505]
* 103495262: cyclin-D3-3 [K14505]
* 103496181: cyclin-D3-1-like [K14505]
* 103484802: cyclin-D3-3 [K14505]
* 103483208: jasmonoyl--L-amino acid synthetase JAR6 [K14506; EC 6.3.2.52]
* 103501422: coronatine-insensitive protein 1 [K13463]
* 103500674: jasmonate ZIM domain-containing protein 1-like [K13464]
* 103503612: protein TIFY 6B-like isoform X1 [K13464]
* 103492387: protein TIFY 10a [K13464]
* 103494618: protein TIFY 9-like [K13464]
* 103491922: protein TIFY 6B-like isoform X1 [K13464]
* 103499178: jasmonate ZIM domain-containing protein 1-like [K13464]
* 103498883: protein TIFY 9 [K13464]
* 103503547: transcription factor MYC2-like [K13422]
* 103490781: transcription factor MYC2-like [K13422]
* 103498301: regulatory protein NPR3-like [K14508]
* 103497504: BTB/POZ domain and ankyrin repeat-containing protein NOOT2-like [K14508]
* 103493001: BTB/POZ domain and ankyrin repeat-containing protein NPR1-like [K14508]
* 103486909: BTB/POZ domain and ankyrin repeat-containing protein NOOT2 [K14508]
* 103500099: transcription factor TGA9-like [K14431]
* 103494398: transcription factor TGA1 isoform X2 [K14431]
* 103485426: transcription factor TGA7-like isoform X1 [K14431]
* 103489525: transcription factor TGA2.2 [K14431]
* 103497943: transcription factor TGA2.2-like isoform X1 [K14431]
* 103486884: transcription factor HBP-1b(c38)-like [K14431]
* 103486785: bZIP transcription factor TGA10 isoform X1 [K14431]
* 103488604: transcription factor TGA2.3 isoform X1 [K14431]
* 103488434: transcription factor TGA2-like [K14431]
* 103495326: pathogenesis-related protein PR-1 type [K13449]
* 103495337: basic form of pathogenesis-related protein 1-like [K13449]
* 103495332: basic form of pathogenesis-related protein 1-like [K13449]
* 103494899: basic form of pathogenesis-related protein 1-like [K13449]
* 103495334: basic form of pathogenesis-related protein 1-like [K13449]
* 103495335: basic form of pathogenesis-related protein 1-like [K13449]
* 103495329: pathogenesis-related protein PRB1-2 [K13449]
* 103495328: pathogenesis-related protein 1-like [K13449]
* 103495333: basic form of pathogenesis-related protein 1-like [K13449]
* 103495330: pathogenesis-related leaf protein 6-like [K13449]
* 103495331: basic form of pathogenesis-related protein 1 [K13449]
* 107990603: phytosulfokines 2-like [K27627]
* 127150203: phytosulfokines-like [K27627]
* 103499115: phytosulfokine receptor 1 [K27625; EC 2.7.11.1, 4.6.1.2]
* 103496072: phytosulfokine receptor 2 [K27626; EC 2.7.11.1]
* 103502454: calmodulin isoform X1 [K02183]
* 103483899: calcium-binding protein CP1 [K02183]
* 103492445: calmodulin-7-like [K02183]
* 103491606: calmodulin-7 [K02183]
* 103491266: calmodulin-like [K02183]
* 103498740: probable calcium-binding protein CML45 [K02183]
* 103503857: calcium-dependent protein kinase 29 [K13412; EC 2.7.11.1]
* 103500438: calcium-dependent protein kinase 11 isoform X1 [K13412; EC 2.7.11.1]
* 103501584: calcium-dependent protein kinase-like [K13412; EC 2.7.11.1]
* 103502801: calcium-dependent protein kinase 32-like [K13412; EC 2.7.11.1]
* 103483043: calcium-dependent protein kinase 10 [K13412; EC 2.7.11.1]
* 103492028: calcium-dependent protein kinase 8-like [K13412; EC 2.7.11.1]
* 103491504: calcium-dependent protein kinase 8-like [K13412; EC 2.7.11.1]
* 103494581: calcium-dependent protein kinase 24 [K13412; EC 2.7.11.1]
* 103484607: calcium-dependent protein kinase 2 [K13412; EC 2.7.11.1]
* 103491467: calcium-dependent protein kinase 2 [K13412; EC 2.7.11.1]
* 103486715: calcium-dependent protein kinase 20-like [K13412; EC 2.7.11.1]
* 103489363: calcium-dependent protein kinase 1 [K13412; EC 2.7.11.1]
* 103485126: calcium-dependent protein kinase 28-like [K13412; EC 2.7.11.1]
* 103492573: calcium-dependent protein kinase 26 [K13412; EC 2.7.11.1]
* 103493133: calcium-dependent protein kinase 1 isoform X1 [K13412; EC 2.7.11.1]
* 103486705: calcium-dependent protein kinase 26-like [K13412; EC 2.7.11.1]
* 103486289: calcium-dependent protein kinase 13 [K13412; EC 2.7.11.1]
* 103499602: calcium-dependent protein kinase SK5 [K13412; EC 2.7.11.1]
* 103497449: CDPK-related kinase 5 [K13412; EC 2.7.11.1]
* 103502693: CDPK-related kinase 7-like isoform X1 [K13412; EC 2.7.11.1]
* 103495221: CDPK-related kinase 5 [K13412; EC 2.7.11.1]
* 103498797: CDPK-related kinase 3 isoform X1 [K13412; EC 2.7.11.1]
* 103484764: CDPK-related kinase 5 isoform X1 [K13412; EC 2.7.11.1]
* 103499973: glutamine synthetase nodule isozyme-like [K01915; EC 6.3.1.2]
* 103499306: glutamine synthetase nodule isozyme-like [K01915; EC 6.3.1.2]
* 103500842: uncharacterized protein LOC103500842 [K01915; EC 6.3.1.2]
* GS1 (103496807): glutamine synthetase cytosolic isozyme [K01915; EC 6.3.1.2]
* 103483759: glutamine synthetase leaf isozyme, chloroplastic [K01915; EC 6.3.1.2]
* 103487299: cyclic nucleotide-gated ion channel 17 [K27629]
* 103483530: probable indole-3-pyruvate monooxygenase YUCCA3 [K11816; EC 1.14.13.168]
* 103488697: probable indole-3-pyruvate monooxygenase YUCCA11 [K11816; EC 1.14.13.168]
* 103499731: probable indole-3-pyruvate monooxygenase YUCCA10 [K11816; EC 1.14.13.168]
* 103498935: probable indole-3-pyruvate monooxygenase YUCCA8 [K11816; EC 1.14.13.168]
* 103488266: probable indole-3-pyruvate monooxygenase YUCCA4 [K11816; EC 1.14.13.168]
* 103488201: indole-3-pyruvate monooxygenase YUCCA6 [K11816; EC 1.14.13.168]
* 103489823: probable indole-3-pyruvate monooxygenase YUCCA9 [K11816; EC 1.14.13.168]
* 103501555: indole-3-pyruvate monooxygenase YUCCA2 [K11816; EC 1.14.13.168]
* 103500125: probable indole-3-pyruvate monooxygenase YUCCA10 [K11816; EC 1.14.13.168]
* 103503262: U-box domain-containing protein 13-like [K27628; EC 2.3.2.27]
